# Longevity regulating pathway - multiple species - Tribolium castaneum (red flour beetle)
KEGG pathway tca04213
Organism: Tribolium castaneum (red flour beetle) (Eukaryotes > Animals > Insects > Coleoptera)
Genes are placed on KEGG's reference pathway by orthology. The organism may not use every step.
Class: Organismal Systems > Aging

Aging is a complex process of accumulation of molecular, cellular, and organ damage, leading to loss of function and increased vulnerability to disease and death. Despite the complexity of aging, recent work has shown that dietary restriction (DR) and genetic down-regulation of nutrient-sensing pathways, namely IIS (insulin/insulin-like growth factor signalling) and TOR (target-of- rapamycin) can substantially increase healthy life span of laboratory model organisms. These nutrient signaling pathways are conserved in various organisms. In worms, flies, and mammals, DR reduces signalling through IIS/TOR pathways, deactivating the PI3K/Akt/TOR intracellular signalling cascade and consequently activating the antiaging FOXO family transcription factor(s). In yeast, the effects of DR on life- span extension are associated with reduced activities of the TOR/Sch9 and Ras/PKA pathways and require the serine-threonine kinase Rim15 and transcription factors Gis1 and Msn2/4. These transcription factors (FOXO, DAF-16, Gis1, and Msn2/4) transactivate genes involved in resistance to oxidative stress, energy metabolism, DNA damage repair, glucose metabolism, autophagy and protection of proteins by chaperones.

Interactions and regulation (reference wiring, genes placed by orthology):
- Key: -> activation, -| inhibition, => induced expression, =| repressed expression, --- binding, -+- dissociation, ..> indirect effect, -/- lost interaction, ... state change.
- 100142381 [INS] -> InR
- InR -> chico
- chico -> Pi3K92E/Pi3K21B
- Pi3K92E/Pi3K21B -> Phosphatidylinositol-3,4,5-trisphosphate
- Phosphatidylinositol-3,4,5-trisphosphate -> Akt
- Akt -> rut group (rut, Adcy2, Ac3, Ac13E, 659486 [ADCY5], 655273 [ADCY8], 107397949 [ADCY8])
- Akt -| foxo (phosphorylation)
- Akt -> mTor/raptor (phosphorylation)
- Akt -> AMPKalpha/alc/SNF4Agamma (indirect effect)
- rut group -> 3',5'-Cyclic AMP
- 3',5'-Cyclic AMP -> Pka-C1/657232 [PKA]/655660 [PKA]
- Pka-C1/657232 [PKA]/655660 [PKA] -| foxo (phosphorylation)
- foxo => Sod2; Cat/658645 [katE]/658708 [katE]; Atg5
- AMPKalpha/alc/SNF4Agamma -| mTor/raptor
- mTor/raptor -> S6k (phosphorylation)
- Ras85D -> Pi3K92E/Pi3K21B
- foxo => Sod2 group (Sod2, Sod1, 660957 [SOD1], 659556 [SOD1]); hsp68a group (hsp68a, hsp68b, Hsc70-2, l(2)efl, 656451 [HSPA1_6_8], 655234 [HSPA1_6_8], 657158 [HSPA1_6_8], 663293 [HSPA1_6_8], 659796 [HSPA1_6_8], 664101 [HSPA1_6_8], 100142620 [HSPA1_6_8], 664276 [CRYAB], 663240 [CRYAB], 662134 [CRYAB], 662203 [CRYAB], 660153 [CRYAB], 662237 [CRYAB])
- mTor/raptor -| Thor
- Thor => Sod2 group; hsp68a group
- Sirt1 -> foxo
- HDAC1 -| Sirt1 (indirect effect)
- InR -> Pi3K92E
- chico -> Pi3K92E
- Pi3K92E -> Phosphatidylinositol-3,4,5-trisphosphate
- S6k -| fkh
- fkh => Sod2; Cat/658645 [katE]/658708 [katE]
- Ras85D -> 100141933 [adenylate cyclase]
- 100141933 [adenylate cyclase] -> 3',5'-Cyclic AMP

Genes:
- 100142381: insulin-like peptide [K04526]
- InR (661524): insulin-like receptor [K04527; EC 2.7.10.1]
- 103315192: uncharacterized LOC103315192 [K05459]
- chico (103313904): insulin receptor substrate 1 [K16172]
- Ras85D (663464): ras-like protein 1 [K07827]
- Pi3K92E (657286): phosphatidylinositol 4,5-bisphosphate 3-kinase catalytic subunit delta isoform [K00922; EC 2.7.1.153]
- Pi3K21B (100141888): phosphatidylinositol 3-kinase regulatory subunit alpha [K02649]
- Akt (656423): RAC serine/threonine-protein kinase [K04456; EC 2.7.11.1]
- rut (661438): Ca(2+)/calmodulin-responsive adenylate cyclase [K08041; EC 4.6.1.1]
- Adcy2 (660403): adenylate cyclase type 2 [K08042; EC 4.6.1.1]
- Ac3 (657568): adenylate cyclase type 3 [K08043; EC 4.6.1.1]
- 659486: adenylate cyclase type 6 [K08045; EC 4.6.1.1]
- 655273: adenylate cyclase type 8 [K08048; EC 4.6.1.1]
- 107397949: adenylate cyclase type 8-like [K08048; EC 4.6.1.1]
- Ac13E (663450): adenylate cyclase type 9 [K08049; EC 4.6.1.1]
- 657232: cGMP-dependent protein kinase, isozyme 1 [K04345; EC 2.7.11.11]
- Pka-C1 (656552): cAMP-dependent protein kinase 1 [K04345; EC 2.7.11.11]
- 655660: cAMP-dependent protein kinase catalytic subunit beta [K04345; EC 2.7.11.11]
- foxo (664090): forkhead box protein O [K09408]
- Sod2 (661168): superoxide dismutase [Mn], mitochondrial [K04564; EC 1.15.1.1]
- Cat (655157): catalase-like [K03781; EC 1.11.1.6]
- 658645: catalase [K03781; EC 1.11.1.6]
- 658708: catalase-like [K03781; EC 1.11.1.6]
- Atg5 (662663): autophagy protein 5 [K08339]
- AMPKalpha (663357): SNF1A/AMP-activated protein kinase [K07198; EC 2.7.11.31]
- alc (659775): 5'-AMP-activated protein kinase subunit beta-1 [K07199]
- SNF4Agamma (661973): 5'-AMP-activated protein kinase subunit gamma-2 [K07200]
- mTor (660499): serine/threonine-protein kinase mTOR [K07203; EC 2.7.11.1]
- raptor (658299): regulatory-associated protein of mTOR [K07204]
- S6k (661481): ribosomal protein S6 kinase beta-2 [K04688; EC 2.7.11.1]
- Sirt1 (655430): NAD-dependent histone deacetylase Sir2 [K11411; EC 2.3.1.286]
- Ilp7 (664355): probable insulin-like peptide 7 [K19805]
- 660957: superoxide dismutase [Cu-Zn] [K04565; EC 1.15.1.1]
- 659556: superoxide dismutase-like protein [K04565; EC 1.15.1.1]
- Sod1 (656682): superoxide dismutase [Cu-Zn] [K04565; EC 1.15.1.1]
- Thor (663803): eukaryotic translation initiation factor 4E-binding protein 2 [K18644]
- 656451: heat shock 70 kDa protein II [K03283]
- hsp68a (100142317): heat shock protein 68a [K03283]
- 655234: heat shock protein TC005094 [K03283]
- 657158: heat shock 70 kDa protein cognate 4 [K03283]
- 663293: heat shock protein 70 A1 [K03283]
- hsp68b (100142517): heat shock protein 68b [K03283]
- 659796: heat shock 70 kDa protein [K03283]
- 664101: heat shock 70 kDa protein [K03283]
- 100142620: heat shock cognate 71 kDa protein [K03283]
- Hsc70-2 (662326): heat shock 70 kDa protein cognate 2 [K03283]
- 664276: protein lethal(2)essential for life [K09542]
- 663240: protein lethal(2)essential for life [K09542]
- l(2)efl (657196): protein lethal(2)essential for life [K09542]
- 662134: heat shock protein 23 [K09542]
- 662203: heat shock protein 26 [K09542]
- 660153: protein lethal(2)essential for life [K09542]
- 662237: protein lethal(2)essential for life [K09542]
- HDAC1 (655044): histone deacetylase Rpd3 [K06067; EC 3.5.1.98]
- fkh (641542): fork head [K08035]
- 100141933: adenylate cyclase type 2 [K01768; EC 4.6.1.1]
- 662764: caseinolytic peptidase B protein homolog [K03695]
